NADH dehydrogenase in Capillimicrobium parvum 0166 1

Genome GCF_021172045.1 (Actinomycetota); 14 of 15 orthologous groups present.

- NuoB, NADH:ubiquinone oxidoreductase 20 kD subunit (chain B) or related Fe-S oxidoreductase (COG0377; EC 7.1.1.2): DSM104329_RS02850 (WP_259313886.1, 225 aa)
  a ubiquinone + NADH + 5 H(+)(in) = a ubiquinol + NAD(+) + 4 H(+)(out)
- NuoD, NADH:ubiquinone oxidoreductase 49 kD subunit (chain D) (COG0649; EC 7.1.1.2): DSM104329_RS02840 (WP_259313884.1, 423 aa)
  a ubiquinone + NADH + 5 H(+)(in) = a ubiquinol + NAD(+) + 4 H(+)(out)
- NuoK, NADH:ubiquinone oxidoreductase subunit 11 or 4L (chain K) (COG0713; EC 7.1.1.2): DSM104329_RS02805 (WP_259313877.1, 99 aa)
  a ubiquinone + NADH + 5 H(+)(in) = a ubiquinol + NAD(+) + 4 H(+)(out)
- NuoA, NADH:ubiquinone oxidoreductase subunit 3 (chain A) (COG0838; EC 7.1.1.2): DSM104329_RS02855 (WP_259313887.1, 119 aa)
  a ubiquinone + NADH + 5 H(+)(in) = a ubiquinol + NAD(+) + 4 H(+)(out)
- NuoJ, NADH:ubiquinone oxidoreductase subunit 6 (chain J) (COG0839; EC 7.1.1.2): DSM104329_RS02810 (WP_259313878.1, 231 aa)
  a ubiquinone + NADH + 5 H(+)(in) = a ubiquinol + NAD(+) + 4 H(+)(out)
- NuoC, NADH:ubiquinone oxidoreductase 27 kD subunit (chain C) (COG0852; EC 7.1.1.2): DSM104329_RS02845 (WP_259313885.1, 182 aa), DSM104329_RS10910 (WP_259315467.1, 477 aa)
  a ubiquinone + NADH + 5 H(+)(in) = a ubiquinol + NAD(+) + 4 H(+)(out)
- NuoH, NADH:ubiquinone oxidoreductase subunit 1 (chain H) (COG1005; EC 7.1.1.2): DSM104329_RS02820 (WP_259313880.1, 341 aa)
  a ubiquinone + NADH + 5 H(+)(in) = a ubiquinol + NAD(+) + 4 H(+)(out)
- NuoN, NADH:ubiquinone oxidoreductase subunit 2 (chain N) (COG1007; EC 7.1.1.2): DSM104329_RS02790 (WP_259313874.1, 511 aa)
  a ubiquinone + NADH + 5 H(+)(in) = a ubiquinol + NAD(+) + 4 H(+)(out)
- NuoM, NADH:ubiquinone oxidoreductase subunit 4 (chain M) (COG1008; EC 7.1.1.2): DSM104329_RS02795 (WP_259313875.1, 489 aa)
  a ubiquinone + NADH + 5 H(+)(in) = a ubiquinol + NAD(+) + 4 H(+)(out)
- NuoL, Membrane H+-translocase/NADH:ubiquinone oxidoreductase subunit 5 (chain L)/Multisubunit Na+/H+ antiporter, MnhA subunit (COG1009; EC 7.1.1.2): DSM104329_RS02800 (WP_259313876.1, 667 aa), DSM104329_RS16770 (WP_259310995.1, 753 aa)
  a ubiquinone + NADH + 5 H(+)(in) = a ubiquinol + NAD(+) + 4 H(+)(out)
- NuoG, NADH dehydrogenase/NADH:ubiquinone oxidoreductase 75 kD subunit (chain G) (COG1034; EC 7.1.1.2): DSM104329_RS02825 (WP_259313881.1, 824 aa)
  a ubiquinone + NADH + 5 H(+)(in) = a ubiquinol + NAD(+) + 4 H(+)(out)
- NuoI, Formate hydrogenlyase subunit 6/NADH:ubiquinone oxidoreductase 23 kD subunit (chain I) (COG1143; EC 7.1.1.2): DSM104329_RS02815 (WP_259313879.1, 178 aa), DSM104329_RS04365 (WP_259314174.1, 89 aa), DSM104329_RS28005 (WP_259313167.1, 87 aa)
  a ubiquinone + NADH + 5 H(+)(in) = a ubiquinol + NAD(+) + 4 H(+)(out)
- NuoF, NADH:ubiquinone oxidoreductase, NADH-binding 51 kD subunit (chain F) (COG1894; EC 7.1.1.2): DSM104329_RS02830 (WP_259313882.1, 438 aa), DSM104329_RS03410 (WP_259313992.1, 551 aa), DSM104329_RS05685 (WP_259314426.1, 580 aa), DSM104329_RS16100 (WP_259310864.1, 412 aa)
  a ubiquinone + NADH + 5 H(+)(in) = a ubiquinol + NAD(+) + 4 H(+)(out)
- NuoE, NADH:ubiquinone oxidoreductase 24 kD subunit (chain E) (COG1905; EC 7.1.1.2): DSM104329_RS02835 (WP_259313883.1, 280 aa), DSM104329_RS03410 (WP_259313992.1, 551 aa), DSM104329_RS05685 (WP_259314426.1, 580 aa)
  a ubiquinone + NADH + 5 H(+)(in) = a ubiquinol + NAD(+) + 4 H(+)(out)
Not found in this genome: NDUFA12 (COG3761)
